Organism: Microvirga vignae. Proteins placed by automatic annotation (unreviewed entries).

Member: fructose-bisphosphate aldolase (EC 4.1.2.13). Genes: AA309_11705 (A0A0H1RCI4)
  beta-D-fructose 1,6-bisphosphate = D-glyceraldehyde 3-phosphate + dihydroxyacetone phosphate [RHEA:14729]

Pathway: Calvin cycle (carbohydrate biosynthesis) in Microvirga vignae.
